# MAN2A2
Organism: Homo sapiens
Evidence: text mining, prediction, high-throughput screens or automatic expansion of pathway diagrams; not curated as such by hand
Identifier: P49641
Protein name: Alpha-mannosidase 2x

Text-mined or predicted regulation:
- Transcription factors without a cited paper, each regulates transcription of MAN2A2: CTCF, EGR1, MITF, SOX2, SPI1, TFAP2C, VDR [PAZAR, DoRothEA confidence D]; E2F6, HMGN3, RARA, SMAD5, SREBF2, TFDP1, ZNF318, ZNF639, ZNF644 [ReMap, DoRothEA confidence D]; GATA1, GATA2 [ENCODE-proximal]; TAL1 [ENCODE-proximal, PAZAR, DoRothEA confidence D]; ZFX [JASPAR, ReMap, DoRothEA confidence C]